Nucleotide excision repair - Nocardioides piscis
KEGG pathway npi03420
Organism: Nocardioides piscis (Prokaryotes > Bacteria > Actinomycetota > Nocardioides)
Derived from the reference map by orthology, which does not show that the pathway is active here.
Class: Genetic Information Processing > Replication and repair

[Genes]
* mfd (G7071_01200): transcription-repair coupling factor [K03723; EC 5.6.2.4]
* uvrA (G7071_15590): excinuclease ABC subunit UvrA [K03701]
* G7071_12335: excinuclease ABC subunit UvrA [K03701]
* uvrB (G7071_16125): excinuclease ABC subunit UvrB [K03702]
* uvrC (G7071_15580): excinuclease ABC subunit UvrC [K03703]
* pcrA (G7071_08660): DNA helicase PcrA [K03657; EC 5.6.2.4]
* G7071_09540: ATP-dependent DNA helicase UvrD2 [K03657; EC 5.6.2.4]
* ligA (G7071_18120): NAD-dependent DNA ligase LigA [K01972; EC 6.5.1.2]
* G7071_07810: DEAD/DEAH box helicase [K10843; EC 5.6.2.4]
